# Amino sugar and nucleotide sugar metabolism - Halobacteroides halobius
KEGG pathway hhl00520
Organism: Halobacteroides halobius (Prokaryotes > Bacteria > Clostridia > Halobacteroides)
Derived from the reference map by orthology, which does not show that the pathway is active here.
Only part of this genome's gene assignments is listed here.
Class: Metabolism > Glycan biosynthesis and metabolism

UDP-MurNAc biosynthesis, Fru-6P => UDP-MurNAc (module M00995, complete in this genome)
1) D-Fructose 6-phosphate => D-Glucosamine 6-phosphate. L-Glutamine + D-Fructose 6-phosphate <=> L-Glutamate + D-Glucosamine 6-phosphate (R00768, EC 2.6.1.16). Catalysed by glutamine---fructose-6-phosphate transaminase (isomerizing): Halha_0282.
2) D-Glucosamine 6-phosphate <=> alpha-D-Glucosamine 1-phosphate. alpha-D-Glucosamine 1-phosphate <=> D-Glucosamine 6-phosphate (R02060, EC 5.4.2.10). Catalysed by phosphoglucosamine mutase: Halha_0281.
3) alpha-D-Glucosamine 1-phosphate => N-Acetyl-alpha-D-glucosamine 1-phosphate. Acetyl-CoA + alpha-D-Glucosamine 1-phosphate <=> CoA + N-Acetyl-alpha-D-glucosamine 1-phosphate (R05332, EC 2.3.1.157). Catalysed by bifunctional UDP-N-acetylglucosamine pyrophosphorylase / glucosamine-1-phosphate N-acetyltransferase: Halha_0098.
4) N-Acetyl-alpha-D-glucosamine 1-phosphate => UDP-N-acetyl-alpha-D-glucosamine. UTP + N-Acetyl-alpha-D-glucosamine 1-phosphate <=> Diphosphate + UDP-N-acetyl-alpha-D-glucosamine (R00416, EC 2.7.7.23). Catalysed by bifunctional UDP-N-acetylglucosamine pyrophosphorylase / glucosamine-1-phosphate N-acetyltransferase: Halha_0098.
5) UDP-N-acetyl-alpha-D-glucosamine => UDP-N-acetyl-3-(1-carboxyvinyl)-D-glucosamine. Phosphoenolpyruvate + UDP-N-acetyl-alpha-D-glucosamine <=> UDP-N-acetyl-3-(1-carboxyvinyl)-D-glucosamine + Orthophosphate (R00660, EC 2.5.1.7). Catalysed by UDP-N-acetylglucosamine 1-carboxyvinyltransferase: Halha_1766, Halha_2455.
6) UDP-N-acetyl-3-(1-carboxyvinyl)-D-glucosamine => UDP-N-acetylmuramate. UDP-N-acetylmuramate + NAD+ <=> UDP-N-acetyl-3-(1-carboxyvinyl)-D-glucosamine + NADH + H+ (R03191, EC 1.3.1.98). Catalysed by UDP-N-acetylmuramate dehydrogenase: Halha_1519, Halha_1767. Alternatively: UDP-N-acetylmuramate + NADP+ <=> UDP-N-acetyl-3-(1-carboxyvinyl)-D-glucosamine + NADPH + H+ (R03192, EC 1.3.1.98). Catalysed by UDP-N-acetylmuramate dehydrogenase: Halha_1519, Halha_1767.

UDP-Glc biosynthesis, Glc => UDP-Glc (module M00549, complete in this genome)
1) alpha-D-Glucose => alpha-D-Glucose 6-phosphate. ATP + alpha-D-Glucose <=> ADP + alpha-D-Glucose 6-phosphate (R01786, EC 2.7.1.2). Catalysed by glucokinase: Halha_2127.
2) alpha-D-Glucose 6-phosphate <=> D-Glucose 1-phosphate. D-Glucose 1-phosphate <=> alpha-D-Glucose 6-phosphate (R00959, EC 5.4.2.2). Catalysed by phosphoglucomutase: Halha_0109.
3) D-Glucose 1-phosphate <=> UDP-glucose. UTP + D-Glucose 1-phosphate <=> Diphosphate + UDP-glucose (R00289, EC 2.7.7.9). Catalysed by UTP--glucose-1-phosphate uridylyltransferase: Halha_2365.

UDP-Gal biosynthesis, Gal => UDP-Gal (module M00554, complete in this genome)
1) alpha-D-Galactose => alpha-D-Galactose 1-phosphate. ATP + alpha-D-Galactose <=> ADP + alpha-D-Galactose 1-phosphate (R01092, EC 2.7.1.6). Catalysed by galactokinase: Halha_1331.
2) alpha-D-Galactose 1-phosphate <=> UDP-alpha-D-galactose. UDP-glucose + alpha-D-Galactose 1-phosphate <=> D-Glucose 1-phosphate + UDP-alpha-D-galactose (R00955, EC 2.7.7.12). Catalysed by UDPglucose--hexose-1-phosphate uridylyltransferase: Halha_1334, Halha_1825.

UDP-GlcA/GalA biosynthesis, UDP-Glc => UDP-GlcA => UDP-GalA (module M00999, complete in this genome)
1) UDP-glucose => UDP-glucuronate. UDP-glucose + H2O + 2 NAD+ <=> UDP-glucuronate + 2 NADH + 2 H+ (R00286, EC 1.1.1.22). Catalysed by UDPglucose 6-dehydrogenase: Halha_2367.
2) UDP-glucuronate <=> UDP-D-galacturonate (R01385, EC 5.1.3.6). Catalysed by UDP-glucuronate 4-epimerase: Halha_0797.

GDP-Man biosynthesis, Fru-6P => GDP-Man (module M01000, partly present)
1) D-Fructose 6-phosphate <=> D-Mannose 6-phosphate. D-Mannose 6-phosphate <=> D-Fructose 6-phosphate (R00772, EC 5.3.1.8). Catalysed by mannose-6-phosphate isomerase: Halha_1347.
2) D-Mannose 6-phosphate <=> D-Mannose 1-phosphate. Reaction R01818.
3) D-Mannose 1-phosphate <=> GDP-mannose. GTP + D-Mannose 1-phosphate <=> Diphosphate + GDP-mannose (R00885, EC 2.7.7.13). Catalysed by mannose-1-phosphate guanylyltransferase: Halha_2388.

Further reactions
* UDP-glucose <=> UDP-alpha-D-galactose (R00291, EC 5.1.3.2). Catalysed by UDP-glucose 4-epimerase: Halha_1278, Halha_1330, Halha_2376, Halha_2387.
* D-Glucosamine 6-phosphate => D-Fructose 6-phosphate. D-Glucosamine 6-phosphate + H2O <=> D-Fructose 6-phosphate + Ammonia (R00765, EC 3.5.99.6). Catalysed by glucosamine-6-phosphate deaminase: Halha_0792.
* UDP-N-acetyl-alpha-D-glucosamine <=> UDP-N-acetyl-D-mannosamine (R00420, EC 5.1.3.14). Catalysed by UDP-N-acetylglucosamine 2-epimerase (non-hydrolysing): Halha_2366.
* N-Acetyl-D-glucosamine 6-phosphate => D-Glucosamine 6-phosphate. N-Acetyl-D-glucosamine 6-phosphate + H2O <=> D-Glucosamine 6-phosphate + Acetate (R02059, EC 3.5.1.25). Catalysed by N-acetylglucosamine-6-phosphate deacetylase: Halha_0793.
* alpha-D-Glucose 6-phosphate <=> beta-D-Fructose 6-phosphate (R02740, EC 5.3.1.9). Catalysed by glucose-6-phosphate isomerase: Halha_0490.
* alpha-D-Glucose 6-phosphate <=> D-Fructose 6-phosphate (R13199, EC 5.3.1.9). Catalysed by glucose-6-phosphate isomerase: Halha_0490.
* D-Glucose 1-phosphate <=> ADP-glucose. ATP + D-Glucose 1-phosphate <=> Diphosphate + ADP-glucose (R00948, EC 2.7.7.27). Catalysed by glucose-1-phosphate adenylyltransferase: Halha_1154, Halha_1155.
* D-Glucose 1-phosphate => dTDP-glucose. dTTP + D-Glucose 1-phosphate <=> Diphosphate + dTDP-glucose (R02328, EC 2.7.7.24). Catalysed by glucose-1-phosphate thymidylyltransferase: Halha_2248, Halha_2380.
* Arabinan => L-Arabinose. Arabinan + H2O <=> Arabinan + L-Arabinose (R01762, EC 3.2.1.55). Catalysed by alpha-L-arabinofuranosidase: Halha_1718, Halha_1726.
* D-Fructose => D-Fructose 6-phosphate. ATP + D-Fructose <=> ADP + D-Fructose 6-phosphate (R00760, EC 2.7.1.4). Catalysed by fructokinase: Halha_0832, Halha_1827.
* D-Glucose => alpha-D-Glucose 6-phosphate. Protein N(pi)-phospho-L-histidine + D-Glucose <=> Protein histidine + alpha-D-Glucose 6-phosphate (R02738, EC 2.7.1.199). Catalysed by glucose PTS system EIICBA or EIICB component: Halha_1453, Halha_1456.

Modules complete in this genome
* UDP-Glc biosynthesis, Glc => UDP-Glc (M00549)
* UDP-Gal biosynthesis, Gal => UDP-Gal (M00554)
* UDP-GlcNAc biosynthesis, prokaryotes, Fru-6P => UDP-GlcNAc (M00909)
* UDP-MurNAc biosynthesis, Fru-6P => UDP-MurNAc (M00995)
* UDP-GlcA/GalA biosynthesis, UDP-Glc => UDP-GlcA => UDP-GalA (M00999)
